Pyridoxal 5'-phosphate salvage in Psychrobacter urativorans

Class: Cofactor metabolism. Proteins placed by automatic annotation (unreviewed entries).

Sub-pathway: pyridoxal 5'-phosphate from pyridoxine 5'-phosphate
Step 1 of 1: pyridoxal 5'-phosphate synthase (EC 1.4.3.5). Genes: pdxH (AOC03_11780, A0A0M3V9H1)
  pyridoxine 5'-phosphate + O2 = pyridoxal 5'-phosphate + H2O2 [RHEA:15149]
  pyridoxamine 5'-phosphate + O2 + H2O = pyridoxal 5'-phosphate + H2O2 + NH4(+) [RHEA:15817]
